Peptidoglycan recycling in Fannyhessea vaginae DSM 15829

Class: Cell wall biogenesis. Proteins placed by automatic annotation (unreviewed entries).

Member: anhydro-N-acetylmuramic acid kinase (EC 2.7.1.170). Genes: anmK (HMPREF0091_10072, F1T5I0)
  1,6-anhydro-N-acetyl-beta-muramate + ATP + H2O = N-acetyl-D-muramate 6-phosphate + ADP + H(+) [RHEA:24952]
